A KEGG organism pathway
Organism: Caldicellulosiruptor owensensis (Prokaryotes > Bacteria > other Bacillota > Caldicellulosiruptor)
Genes are placed on KEGG's reference pathway by orthology. The organism may not use every step.

## Reactions
L-Glutamate => L-Glutamyl-tRNA(Glu). tRNA(Glu) + L-Glutamate + ATP <=> L-Glutamyl-tRNA(Glu) + Diphosphate + AMP (R05578, EC 6.1.1.17). Catalysed by glutamyl-tRNA synthetase: Calow_0749.
Uroporphyrinogen III => Coproporphyrinogen III. Uroporphyrinogen III <=> Coproporphyrinogen III + 4 CO2 (R03197, EC 4.1.1.37). Catalysed by uroporphyrinogen decarboxylase: Calow_2149.
Uroporphyrinogen I => Coproporphyrinogen I. Uroporphyrinogen I <=> Coproporphyrinogen I + 4 CO2 (R04972, EC 4.1.1.37). Catalysed by uroporphyrinogen decarboxylase: Calow_2149.
Fe2+ => Fe3+. Oxygen + 4 Fe2+ + 4 H+ <=> 4 Fe3+ + 2 H2O (R00078, EC 1.16.3.1). Catalysed by bacterioferritin: Calow_1490.

The pathway described above: Porphyrin metabolism - Caldicellulosiruptor owensensis
KEGG pathway cow00860
Class: Metabolism > Metabolism of cofactors and vitamins
